A KEGG organism pathway
Organism: Pseudomonas moorei (Prokaryotes > Bacteria > other Gammaproteobacteria > Pseudomonas)
Genes are placed on KEGG's reference pathway by orthology. The organism may not use every step.

## Reactions
Malonyl-CoA + Acyl-carrier protein => Malonyl-[acyl-carrier protein]. Malonyl-CoA + Acyl-carrier protein <=> CoA + Malonyl-[acyl-carrier protein] (R01626, EC 2.3.1.39). Catalysed by [acyl-carrier-protein] S-malonyltransferase: fabD (PMm318_A26960).
Apo-[acyl-carrier protein] => Acyl-carrier protein. CoA + Apo-[acyl-carrier protein] <=> Adenosine 3',5'-bisphosphate + Acyl-carrier protein (R01625, EC 2.7.8.7). Catalysed by enterobactin synthetase component D / holo-[acyl-carrier protein] synthase: PMm318_A59240.

## Other genes on the map
/: holo-[acyl-carrier protein] synthase [EC:6.3.2.14 2.7.8.7]
PMm318_A16010: acyl carrier protein [K02078]
PMm318_A16020: phosphopantetheine-binding protein [K02078]
acpP (PMm318_A26980): (GenBank) acyl carrier protein [K02078]
PMm318_A39440: hypothetical protein [K02078]

The pathway described above: Mycolic acid biosynthesis - Pseudomonas moorei
KEGG pathway pmor00074
Class: Metabolism > Lipid metabolism
